A KEGG organism pathway
Organism: Luidia clathrata (European starfish) (Eukaryotes > Animals > other Deuterostomes > Echinoderms)
Genes are placed on KEGG's reference pathway by orthology. The organism may not use every step.

[Reaction sequence 1 (genes listed for only part of it)]
1) Lactosylceramide => GM3. Reaction R05937. No gene is listed for this step.
2) GM3 => GD3. CMP-N-acetylneuraminate + GM3 <=> CMP + GD3 (R05940, EC 2.4.3.8). Catalysed by alpha-N-acetylneuraminate alpha-2,8-sialyltransferase (sialyltransferase 8A): 117302666.
3) GD3 => GT3. CMP-N-acetylneuraminate + GD3 <=> CMP + GT3 (R05947, EC 2.4.3.8). Catalysed by alpha-N-acetylneuraminate alpha-2,8-sialyltransferase (sialyltransferase 8A): 117302666.

[Further reactions]
Asialo-GM1 => GM1b. CMP-N-acetylneuraminate + Asialo-GM1 <=> CMP + GM1b (R05957, EC 2.4.3.2). Catalysed by beta-galactoside alpha-2,3-sialyltransferase (sialyltransferase 4B): 117289629, 117300860.
GM1b => GD1a. CMP-N-acetylneuraminate + GM1b <=> CMP + GD1a (R05959, EC 2.4.3.7). Catalysed by N-acetylgalactosaminide alpha-2,6-sialyltransferase (sialyltransferase 7C): 117303534; N-acetylgalactosaminide alpha-2,6-sialyltransferase (sialyltransferase 7D): 117291496, 117292783, 117293820, 117297771, 117297772, 117297854; N-acetylgalactosaminide alpha-2,6-sialyltransferase (sialyltransferase 7E): 117293231, 117293655, 117297410; N-acetylgalactosaminide alpha-2,6-sialyltransferase (sialyltransferase 7F): 117289552, 117294646.
GM1 => GD1a. CMP-N-acetylneuraminate + GM1 <=> CMP + GD1a (R05942, EC 2.4.3.2). Catalysed by beta-galactoside alpha-2,3-sialyltransferase (sialyltransferase 4B): 117289629, 117300860.
GD1a => GT1aalpha. CMP-N-acetylneuraminate + GD1a <=> CMP + GT1aalpha (R05945). Catalysed by N-acetylgalactosaminide alpha-2,6-sialyltransferase (sialyltransferase 7F): 117289552, 117294646.
GM1 => GM2. GM1 + H2O <=> GM2 + D-Galactose (R06010, EC 3.2.1.23). Catalysed by beta-galactosidase: 117300107.
GM2 => GM3. GM2 + H2O <=> GM3 + N-Acetyl-D-galactosamine (R06004, EC 3.2.1.52). Catalysed by hexosaminidase: 117295511.
GD1b => GT1b. CMP-N-acetylneuraminate + GD1b <=> CMP + GT1b (R05949, EC 2.4.3.2). Catalysed by beta-galactoside alpha-2,3-sialyltransferase (sialyltransferase 4B): 117289629, 117300860.
GT1b => GQ1balpha. CMP-N-acetylneuraminate + GT1b <=> CMP + GQ1balpha (R05951). Catalysed by N-acetylgalactosaminide alpha-2,6-sialyltransferase (sialyltransferase 7F): 117289552, 117294646.

[Other genes on the map]
117306364: acetyl-coenzyme A transporter 1-like [K03372; EC 2.3.1.-]

Name of this pathway: Glycosphingolipid biosynthesis - ganglio series - Luidia clathrata (European starfish)
KEGG pathway arun00604
Class: Metabolism > Glycan biosynthesis and metabolism
